Gibberellin biosynthesis I (non C-3, non C-13 hydroxylation)

Organism: Zea mays ver5
Source: Plant Reactome R-ZMY-1119625; GO: gibberellin biosynthetic process (GO:0009686)

Inferred computationally, by protein orthology, from the curated rice pathway; names of forms and residue numbers follow that pathway's proteins.

Part of: Hormone signaling, transport, and metabolism

Steps in order:

(1) GA12+O2+alpha-ketoglutarate->GA15+CO2+succinate
Equation: GA12 + O2 + 2OG => GA15 + CO2 + SUCCA
Takes place in: cytosol
Where:
  GA12 = gibberellin A12
  2OG = 2-oxoglutarate(2-)
  GA15 = gibberellin A15 (diacid form)
  SUCCA = succinate(2-)
Leads to: step 2

(2) GA15+alpha-ketoglutarate+O2->GA24+succinate+CO2+H2O
Equation: GA15 + 2OG + O2 => GA24 + SUCCA + CO2 + H2O
Takes place in: cytosol
Catalysed by: gibberellin 20-oxidase, 2-oxoglutarate-dependent dioxygenase activity (EC 1.14.11)
Where:
  GA24 = gibberellin A24
  gibberellin 20-oxidase = any of Zm00001eb298190, Zm00001eb337550
Leads to: step 4, step 3

(3) GA24+O2+alpha-ketoglutarate->GA9+CO2+succinate
Equation: GA24 + O2 + 2OG => GA9 + CO2 + SUCCA
Takes place in: cytosol
Where:
  GA9 = gibberellin A9

(4) GA24+O2+alpha-ketoglutarate->GA25+CO2+succinate
Equation: GA24 + O2 + 2OG => GA25 + CO2 + SUCCA
Takes place in: cytosol
Where:
  GA25 = gibberellin A25

Genes (2): Zm00001eb298190, Zm00001eb337550